AGORA2 Prevotella amnii DNF00307: Glycerophospholipid metabolism
Organism: Prevotella amnii DNF00307
95 reactions and 12 genes.
Reactions are grouped by the subsystem they have in other AGORA2 strains.

1. 1-tetradecanoyl-sn-glycerol 3-phosphate O-acyltransferase (n-C12:0) (AGPAT120), EC 2.3.1.51
   1-acyl-sn-glycerol 3-phosphate(2-) + Dodecanoyl-ACP (n-C12:0ACP) -> acyl carrier protein + 1,2-didodecanoyl-sn-glycerol 3-phosphate  (cytoplasm)
   Genes: HMPREF1860_RS03275

2. 2-methylbutanoyl-CoA[acyl-carrier-protein] transferase (2MBCOATA), EC 2.3.1.180
   2-methylbutanoyl-CoA(4-) + acyl carrier protein <-> 2-methylbutanoyl-ACP,2-methylbutyryl-ACP + Coenzyme A  (cytoplasm)
   Genes: HMPREF1860_RS00030

3. 14-methyl-hexa-decanoyl-ACP[acyl-carrier-protein] transferase (AIHPDCOATA), EC 2.3.1.180
   14-methyl-hexa-decanoyl-ACP + Coenzyme A <-> acyl carrier protein + fa12coa,Anteiso-C17:0 CoA Anteisoheptadecanoyl-CoA  (cytoplasm)
   Genes: HMPREF1860_RS00030

4. 12-methyl-tetra-decanoyl-ACP[acyl-carrier-protein] transferase (AIPDCOATA), EC 2.3.1.180
   12-methyl-tetra-decanoyl-ACP + Coenzyme A <-> acyl carrier protein + fa4coa,Anteiso-C15:0 CoA Anteisopentadecanoyl-CoA  (cytoplasm)
   Genes: HMPREF1860_RS00030

5. 2-methylpropionyl-CoA[acyl-carrier-protein] transferase (IBCOATA), EC 2.3.1.180
   acyl carrier protein + isobutyryl-CoA(4-) <-> 2-methylpropionyl-ACP,isobutyryl-ACP + Coenzyme A  (cytoplasm)
   Genes: HMPREF1860_RS00030

6. 14-methyl-pentadecanoyl-ACP[acyl-carrier-protein] transferase (IHDCOATA), EC 2.3.1.180
   14-methyl-pentadecanoyl-ACP + Coenzyme A <-> acyl carrier protein + fa6coa,Iso-C16:0 CoA Isohexadecanoyl-CoA  (cytoplasm)
   Genes: HMPREF1860_RS00030

7. 15-methyl-hexa-decanoyl-ACP[acyl-carrier-protein] transferase (IHPDCOATA), EC 2.3.1.180
   15-methyl-hexa-decanoyl-ACP + Coenzyme A <-> acyl carrier protein + fa11coa, Iso-C17:0 CoA Isoheptadecanoyl-CoA  (cytoplasm)
   Genes: HMPREF1860_RS00030

8. 13-methyl-tetra-decanoyl-ACP[acyl-carrier-protein] transferase (IPDCOATA), EC 2.3.1.180
   13-methyl-tetra-decanoyl-ACP + Coenzyme A <-> acyl carrier protein + fa3coa,Iso-C15:0 CoA Isopentadecanoyl-CoA  (cytoplasm)
   Genes: HMPREF1860_RS00030

9. 12-methyl-tridecanoyl-ACP[acyl-carrier-protein] transferase (ITDCOATA), EC 2.3.1.180
   12-methyl-tridecanoyl-ACP + Coenzyme A <-> acyl carrier protein + fa1coa,Iso-C14:0 CoA Isotetradecanoyl-CoA  (cytoplasm)
   Genes: HMPREF1860_RS00030

10. 3-methylbutanoyl-CoA[acyl-carrier-protein] transferase (IVCOATA), EC 2.3.1.180
   acyl carrier protein + Isovaleryl-CoA <-> 3-methylbutanoyl-ACP,isovaleryl-ACP + Coenzyme A  (cytoplasm)
   Genes: HMPREF1860_RS00030

11. hexadecanoyl-ACP[acyl-carrier-protein] transferase (PMTCOATA), EC 2.3.1.180
   Coenzyme A + Palmitoyl-ACP (n-C16:0ACP) <-> acyl carrier protein + Palmitoyl-CoA (n-C16:0CoA)  (cytoplasm)
   Genes: HMPREF1860_RS00030

12. stearyl-ACP[acyl-carrier-protein] transferase (STCOATA), EC 2.3.1.180
   Coenzyme A + Octadecanoyl-ACP (n-C18:0ACP) <-> acyl carrier protein + Stearoyl-CoA (n-C18:0CoA)  (cytoplasm)
   Genes: HMPREF1860_RS00030

13. tetradecanoyl-ACP[acyl-carrier-protein] transferase (TDCOATA), EC 2.3.1.180
   Coenzyme A + Myristoyl-ACP (n-C14:0ACP) <-> acyl carrier protein + Tetradecanoyl-CoA (n-C14:0CoA)  (cytoplasm)
   Genes: HMPREF1860_RS00030

14. myristoyl-1-acylglycerol-3-phosphate O-acyltransferase (ACOAAGPAT140), EC 2.3.1.51
   1-tetradecanoyl-sn-glycerol 3-phosphate + Tetradecanoyl-CoA (n-C14:0CoA) -> Coenzyme A + 1,2-ditetradecanoyl-sn-glycerol 3-phosphate  (cytoplasm)
   Genes: HMPREF1860_RS03275

15. CDP-diacylglycerol synthetase (n-C14:0) (DASYN140), EC 2.7.7.41
   CTP + proton + 1,2-ditetradecanoyl-sn-glycerol 3-phosphate -> CDP-1,2-ditetradecanoylglycerol + Diphosphate  (cytoplasm)
   Genes: HMPREF1860_RS05190

16. Phosphatidylserine syntase (n-C14:0) (PSSA140), EC 2.7.8.8
   CDP-1,2-ditetradecanoylglycerol + L-serine -> CMP + proton + phosphatidylserine (ditetradecanoyl, n-C14:0)  (cytoplasm)
   Genes: HMPREF1860_RS01960

17. Phosphatidylserine decarboxylase (n-C14:0) (PSD140), EC 4.1.1.65
   proton + phosphatidylserine (ditetradecanoyl, n-C14:0) -> Carbon dioxide + phosphatidylethanolamine (ditetradecanoyl, n-C14:0)  (cytoplasm)
   Genes: HMPREF1860_RS01955

18. stearoyl-1-acylglycerol-3-phosphate O-acyltransferase (ACOAAGPAT180), EC 2.3.1.51
   1-octadecanoyl-sn-glycerol 3-phosphate + Stearoyl-CoA (n-C18:0CoA) -> Coenzyme A + 1,2-dioctadecanoyl-sn-glycerol 3-phosphate  (cytoplasm)
   Genes: HMPREF1860_RS03275

19. CDP-diacylglycerol synthetase (n-C18:0) (DASYN180), EC 2.7.7.41
   CTP + proton + 1,2-dioctadecanoyl-sn-glycerol 3-phosphate -> CDP-1,2-dioctadecanoylglycerol + Diphosphate  (cytoplasm)
   Genes: HMPREF1860_RS05190

20. Phosphatidylglycerol synthase (n-C18:0) (PGSA180), EC 2.7.8.5
   CDP-1,2-dioctadecanoylglycerol + Glycerol 3-phosphate -> CMP + proton + Phosphatidylglycerophosphate (dioctadecanoyl, n-C18:0)  (cytoplasm)

21. phosphatidylglycerol phosphate phosphatase (n-C18:0) (PGPP180), EC 3.1.3.27
   Water + Phosphatidylglycerophosphate (dioctadecanoyl, n-C18:0) -> Phosphatidylglycerol (dioctadecanoyl, n-C18:0) + hydrogenphosphate  (cytoplasm)

22. stearoyl-cardiolipin synthase (CLPNS180), EC 2.7.8.-
   2 Phosphatidylglycerol (dioctadecanoyl, n-C18:0) <-> cardiolipin (tetraoctadecanoyl, n-C18:0) + Glycerol  (cytoplasm)
   Genes: HMPREF1860_RS05115 or HMPREF1860_RS03970

23. myristoyl-cardiolipin synthase (CLPNS140), EC 2.7.8.-
   2 Phosphatidylglycerol (ditetradecanoyl, n-C14:0) <-> cardiolipin (tetratetradecanoyl, n-C14:0) + Glycerol  (cytoplasm)
   Genes: HMPREF1860_RS03970 or HMPREF1860_RS05115

24. palmitoyl-cardiolipin synthase (CLPNS160), EC 2.7.8.-
   2 Phosphatidylglycerol (dihexadecanoyl, n-C16:0) <-> cardiolipin (tetrahexadecanoyl, n-C16:0) + Glycerol  (cytoplasm)
   Genes: HMPREF1860_RS05115 or HMPREF1860_RS03970

25. anteisopentadecanoyl-cardiolipin synthase (CLPNSAI15), EC 2.7.8.-
   2 Phosphatidylglycerol (12-methyl-tetradecanoyl, anteiso-C15) <-> cardiolipin (12-methyl-tetradecanoyl, anteiso-C15) + Glycerol  (cytoplasm)
   Genes: HMPREF1860_RS05115 or HMPREF1860_RS03970

26. anteisoheptadecanoyl-cardiolipin synthase (CLPNSAI17), EC 2.7.8.-
   2 Phosphatidylglycerol (14-methyl-hexadecanoyl, anteiso-C17) <-> cardiolipin (14-methyl-hexadecanoyl, anteiso-C17) + Glycerol  (cytoplasm)
   Genes: HMPREF1860_RS05115 or HMPREF1860_RS03970

27. isotetradecanoyl-cardiolipin synthase (CLPNSI14), EC 2.7.8.-
   2 Phosphatidylglycerol (12-methyltridecanoyl, iso-C14) <-> cardiolipin (12-methyl-tridecanoyl, iso-C14) + Glycerol  (cytoplasm)
   Genes: HMPREF1860_RS05115 or HMPREF1860_RS03970

28. isopentadecanoyl-cardiolipin synthase (CLPNSI15), EC 2.7.8.-
   2 Phosphatidylglycerol (13-methyltetradecanoyl, iso-C15) <-> cardiolipin (13-methyl-tetradecanoyl, iso-C15) + Glycerol  (cytoplasm)
   Genes: HMPREF1860_RS03970 or HMPREF1860_RS05115

29. isohexadecanoyl-cardiolipin synthase (CLPNSI16), EC 2.7.8.-
   2 Phosphatidylglycerol (14-methylpentadecanoyl, iso-C16) <-> cardiolipin (14-methyl-pentadecanoyl, iso-C16) + Glycerol  (cytoplasm)
   Genes: HMPREF1860_RS05115 or HMPREF1860_RS03970

30. isoheptadecanoyl-cardiolipin synthase (CLPNSI17), EC 2.7.8.-
   2 Phosphatidylglycerol (15-methyl-hexadecanoyl, iso-C17) <-> cardiolipin (15-methyl-hexadecanoyl, iso-C17) + Glycerol  (cytoplasm)
   Genes: HMPREF1860_RS05115 or HMPREF1860_RS03970

31. Phosphatidylserine syntase (n-C18:0) (PSSA180), EC 2.7.8.8
   CDP-1,2-dioctadecanoylglycerol + L-serine -> CMP + proton + phosphatidylserine (dioctadecanoyl, n-C18:0)  (cytoplasm)
   Genes: HMPREF1860_RS01960

32. Phosphatidylserine decarboxylase (n-C18:0) (PSD180), EC 4.1.1.65
   proton + phosphatidylserine (dioctadecanoyl, n-C18:0) -> Carbon dioxide + phosphatidylethanolamine (dioctadecanoyl, n-C18:0)  (cytoplasm)
   Genes: HMPREF1860_RS01955

33. palmitoyl-1-acylglycerol-3-phosphate O-acyltransferase (ACOAAGPAT160), EC 2.3.1.51
   1-hexadecanoyl-sn-glycerol 3-phosphate + Palmitoyl-CoA (n-C16:0CoA) -> Coenzyme A + 1,2-dihexadecanoyl-sn-glycerol 3-phosphate  (cytoplasm)
   Genes: HMPREF1860_RS03275

34. CDP-diacylglycerol synthetase (n-C16:0) (DASYN160), EC 2.7.7.41
   CTP + proton + 1,2-dihexadecanoyl-sn-glycerol 3-phosphate -> CDP-1,2-dihexadecanoylglycerol + Diphosphate  (cytoplasm)
   Genes: HMPREF1860_RS05190

35. Phosphatidylserine syntase (n-C16:0) (PSSA160), EC 2.7.8.8
   CDP-1,2-dihexadecanoylglycerol + L-serine -> CMP + proton + phosphatidylserine (dihexadecanoyl, n-C16:0)  (cytoplasm)
   Genes: HMPREF1860_RS01960

36. Phosphatidylserine decarboxylase (n-C16:0) (PSD160), EC 4.1.1.65
   proton + phosphatidylserine (dihexadecanoyl, n-C16:0) -> Carbon dioxide + phosphatidylethanolamine (dihexadecanoyl, n-C16:0)  (cytoplasm)
   Genes: HMPREF1860_RS01955

37. isotetradecanoyl-1-acylglycerol-3-phosphate O-acyltransferase (ACOAAGPATI14), EC 2.3.1.51
   1-isotetradecanoyl-sn-glycerol 3-phosphate (12-methyl-tridecanoyl, iso-C14) + fa1coa,Iso-C14:0 CoA Isotetradecanoyl-CoA -> Coenzyme A + proton + 1,2-diisotetradecanoyl-sn-glycerol 3-phosphate (12-methyl-tridecanoyl, iso-C14)  (cytoplasm)
   Genes: HMPREF1860_RS03275

38. isotetradecanoyl-phosphatidate cytidylyltransferase (DASYNI14), EC 2.7.7.41
   CTP + proton + 1,2-diisotetradecanoyl-sn-glycerol 3-phosphate (12-methyl-tridecanoyl, iso-C14) -> CDP-1,2-diisotetradecanoylglycerol (12-methyl-tridecanoyl, iso-C14) + Diphosphate  (cytoplasm)
   Genes: HMPREF1860_RS05190

39. isotetradecanoyl-CDPdiacylglycerol-serine O-phosphatidyltransferase (PSSAI14), EC 2.7.8.8
   CDP-1,2-diisotetradecanoylglycerol (12-methyl-tridecanoyl, iso-C14) + L-serine -> CMP + proton + Phosphatidylserine (12-methyl-tridecanoyl, iso-C14)  (cytoplasm)
   Genes: HMPREF1860_RS01960

40. isotetradecanoyl-phosphatidylserine decarboxylase (PSDI14), EC 4.1.1.65
   proton + Phosphatidylserine (12-methyl-tridecanoyl, iso-C14) -> Carbon dioxide + Phosphatidylethanolamine (12-methyl-tridecanoyl, iso-C14)  (cytoplasm)
   Genes: HMPREF1860_RS01955

41. isopentadecanoyl-1-acylglycerol-3-phosphate O-acyltransferase (ACOAAGPATI15), EC 2.3.1.51
   1-isopentadecanoyl-sn-glycerol 3-phosphate (13-methyl-tetradecanoyl, iso-C15) + fa3coa,Iso-C15:0 CoA Isopentadecanoyl-CoA -> Coenzyme A + proton + 1,2-diisopentadecanoyl-sn-glycerol 3-phosphate (13-methyl-tetradecanoyl, iso-C15)  (cytoplasm)
   Genes: HMPREF1860_RS03275

42. isopentadecanoyl-phosphatidate cytidylyltransferase (DASYNI15), EC 2.7.7.41
   CTP + proton + 1,2-diisopentadecanoyl-sn-glycerol 3-phosphate (13-methyl-tetradecanoyl, iso-C15) -> CDP-1,2-diisopentadecanoylglycerol (13-methyl-tetradecanoyl, iso-C15) + Diphosphate  (cytoplasm)
   Genes: HMPREF1860_RS05190

43. isopentadecanoyl-CDPdiacylglycerol-serine O-phosphatidyltransferase (PSSAI15), EC 2.7.8.8
   CDP-1,2-diisopentadecanoylglycerol (13-methyl-tetradecanoyl, iso-C15) + L-serine -> CMP + proton + Phosphatidylserine (13-methyl-tetradecanoyl, iso-C15)  (cytoplasm)
   Genes: HMPREF1860_RS01960

44. isopentadecanoyl-phosphatidylserine decarboxylase (PSDI15), EC 4.1.1.65
   proton + Phosphatidylserine (13-methyl-tetradecanoyl, iso-C15) -> Carbon dioxide + Phosphatidylethanolamine (13-methyl-tetradecanoyl, iso-C15)  (cytoplasm)
   Genes: HMPREF1860_RS01955

45. isoheptadecanoyl-1-acylglycerol-3-phosphate O-acyltransferase (ACOAAGPATI17), EC 2.3.1.51
   1-isoheptadecanoyl-sn-glycerol 3-phosphate (15-methyl-hexadecanoyl, iso-C17) + fa11coa, Iso-C17:0 CoA Isoheptadecanoyl-CoA -> Coenzyme A + 1,2-diisoheptadecanoyl-sn-glycerol 3-phosphate (15-methyl-hexadecanoyl, iso-C17)  (cytoplasm)
   Genes: HMPREF1860_RS03275

46. isoheptadecanoyl-phosphatidate cytidylyltransferase (DASYNI17), EC 2.7.7.41
   CTP + proton + 1,2-diisoheptadecanoyl-sn-glycerol 3-phosphate (15-methyl-hexadecanoyl, iso-C17) -> CDP-1,2-diisoheptadecanoylglycerol (15-methyl-hexadecanoyl, iso-C17) + Diphosphate  (cytoplasm)
   Genes: HMPREF1860_RS05190

47. isoheptadecanoyl-CDPdiacylglycerolsn-glycerol-3-phosphate 3-phosphatidyltransferase (PGSAI17), EC 2.7.8.5
   CDP-1,2-diisoheptadecanoylglycerol (15-methyl-hexadecanoyl, iso-C17) + Glycerol 3-phosphate -> CMP + proton + Phosphatidylglycerophosphate (15-methyl-hexadecanoyl, iso-C17)  (cytoplasm)

48. isoheptadecanoyl-Phosphatidylglycerophosphate phosphohydrolase (PGPPI17), EC 3.1.3.27
   Water + Phosphatidylglycerophosphate (15-methyl-hexadecanoyl, iso-C17) -> Phosphatidylglycerol (15-methyl-hexadecanoyl, iso-C17) + hydrogenphosphate  (cytoplasm)

49. isoheptadecanoyl-CDPdiacylglycerol-serine O-phosphatidyltransferase (PSSAI17), EC 2.7.8.8
   CDP-1,2-diisoheptadecanoylglycerol (15-methyl-hexadecanoyl, iso-C17) + L-serine -> CMP + proton + Phosphatidylserine (15-methyl-hexadecanoyl, iso-C17)  (cytoplasm)
   Genes: HMPREF1860_RS01960

50. isoheptadecanoyl-phosphatidylserine decarboxylase (PSDI17), EC 4.1.1.65
   proton + Phosphatidylserine (15-methyl-hexadecanoyl, iso-C17) -> Carbon dioxide + Phosphatidylethanolamine (15-methyl-hexadecanoyl, iso-C17)  (cytoplasm)
   Genes: HMPREF1860_RS01955

51. isoheptadecanoyl-glycerol-3-phosphate O-acyltransferase (G3PATI17), EC 2.3.1.15
   Glycerol 3-phosphate + fa11coa, Iso-C17:0 CoA Isoheptadecanoyl-CoA -> 1-isoheptadecanoyl-sn-glycerol 3-phosphate (15-methyl-hexadecanoyl, iso-C17) + Coenzyme A  (cytoplasm)

52. isohexadecanoyl-1-acylglycerol-3-phosphate O-acyltransferase (ACOAAGPATI16), EC 2.3.1.51
   1-isohexadecanoyl-sn-glycerol 3-phosphate (14-methyl-pentadecanoyl, iso-C16) + fa6coa,Iso-C16:0 CoA Isohexadecanoyl-CoA -> Coenzyme A + proton + 1,2-diisohexadecanoyl-sn-glycerol 3-phosphate (14-methyl-pentadecanoyl, iso-C16)  (cytoplasm)
   Genes: HMPREF1860_RS03275

53. isohexadecanoyl-phosphatidate cytidylyltransferase (DASYNI16), EC 2.7.7.41
   CTP + proton + 1,2-diisohexadecanoyl-sn-glycerol 3-phosphate (14-methyl-pentadecanoyl, iso-C16) -> CDP-1,2-diisohexadecanoylglycerol (14-methyl-pentadecanoyl, iso-C16) + Diphosphate  (cytoplasm)
   Genes: HMPREF1860_RS05190

54. isohexadecanoyl-CDPdiacylglycerol-serine O-phosphatidyltransferase (PSSAI16), EC 2.7.8.8
   CDP-1,2-diisohexadecanoylglycerol (14-methyl-pentadecanoyl, iso-C16) + L-serine -> CMP + proton + Phosphatidylserine (14-methyl-pentadecanoyl, iso-C16)  (cytoplasm)
   Genes: HMPREF1860_RS01960

55. isohexadecanoyl-phosphatidylserine decarboxylase (PSDI16), EC 4.1.1.65
   proton + Phosphatidylserine (14-methyl-pentadecanoyl, iso-C16) -> Carbon dioxide + Phosphatidylethanolamine (14-methyl-pentadecanoyl, iso-C16)  (cytoplasm)
   Genes: HMPREF1860_RS01955

56. anteisopentadecanoyl-1-acylglycerol-3-phosphate O-acyltransferase (ACOAAGPATAI15), EC 2.3.1.51
   1-anteisopentadecanoyl-sn-glycerol 3-phosphate (12-methyl-tetradecanoyl, anteiso-C15) + fa4coa,Anteiso-C15:0 CoA Anteisopentadecanoyl-CoA -> Coenzyme A + proton + 1,2-dianteisopentadecanoyl-sn-glycerol 3-phosphate (12-methyl-tetradecanoyl, anteiso-C15)  (cytoplasm)
   Genes: HMPREF1860_RS03275

57. anteisopentadecanoyl-phosphatidate cytidylyltransferase (DASYNAI15), EC 2.7.7.41
   CTP + proton + 1,2-dianteisopentadecanoyl-sn-glycerol 3-phosphate (12-methyl-tetradecanoyl, anteiso-C15) -> CDP-1,2-dianteisopentadecanoylglycerol (12-methyl-tetradecanoyl, anteiso-C15) + Diphosphate  (cytoplasm)
   Genes: HMPREF1860_RS05190

58. anteisopentadecanoyl-CDPdiacylglycerol-serine O-phosphatidyltransferase (PSSAAI15), EC 2.7.8.8
   CDP-1,2-dianteisopentadecanoylglycerol (12-methyl-tetradecanoyl, anteiso-C15) + L-serine -> CMP + proton + Phosphatidylserine (12-methyl-tetradecanoyl, anteiso-C15)  (cytoplasm)
   Genes: HMPREF1860_RS01960

59. anteisopentadecanoyl-phosphatidylserine decarboxylase (PSDAI15), EC 4.1.1.65
   proton + Phosphatidylserine (12-methyl-tetradecanoyl, anteiso-C15) -> Carbon dioxide + Phosphatidylethanolamine (12-methyl-tetradecanoyl, anteiso-C15)  (cytoplasm)
   Genes: HMPREF1860_RS01955

60. anteisoheptadecanoyl-1-acylglycerol-3-phosphate O-acyltransferase (ACOAAGPATAI17), EC 2.3.1.51
   1-anteisoheptadecanoyl-sn-glycerol 3-phosphate (14-methyl-hexadecanoyl, anteiso-C17) + fa12coa,Anteiso-C17:0 CoA Anteisoheptadecanoyl-CoA -> Coenzyme A + 1,2-dianteisoheptadecanoyl-sn-glycerol 3-phosphate (14-methyl-hexadecanoyl, anteiso-C17)  (cytoplasm)
   Genes: HMPREF1860_RS03275

61. anteisoheptadecanoyl-phosphatidate cytidylyltransferase (DASYNAI17), EC 2.7.7.41
   CTP + proton + 1,2-dianteisoheptadecanoyl-sn-glycerol 3-phosphate (14-methyl-hexadecanoyl, anteiso-C17) -> CDP-1,2-dianteisoheptadecanoylglycerol (14-methyl-hexadecanoyl, anteiso-C17) + Diphosphate  (cytoplasm)
   Genes: HMPREF1860_RS05190

62. anteisoheptadecanoyl-CDPdiacylglycerolsn-glycerol-3-phosphate 3-phosphatidyltransferase (PGSAAI17), EC 2.7.8.5
   CDP-1,2-dianteisoheptadecanoylglycerol (14-methyl-hexadecanoyl, anteiso-C17) + Glycerol 3-phosphate -> CMP + proton + Phosphatidylglycerophosphate (14-methyl-hexadecanoyl, anteiso-C17)  (cytoplasm)

63. anteisoheptadecanoyl-Phosphatidylglycerophosphate phosphohydrolase (PGPPAI17), EC 3.1.3.27
   Water + Phosphatidylglycerophosphate (14-methyl-hexadecanoyl, anteiso-C17) -> Phosphatidylglycerol (14-methyl-hexadecanoyl, anteiso-C17) + hydrogenphosphate  (cytoplasm)

64. anteisoheptadecanoyl-CDPdiacylglycerol-serine O-phosphatidyltransferase (PSSAAI17), EC 2.7.8.8
   CDP-1,2-dianteisoheptadecanoylglycerol (14-methyl-hexadecanoyl, anteiso-C17) + L-serine -> CMP + proton + Phosphatidylserine (14-methyl-hexadecanoyl, anteiso-C17)  (cytoplasm)
   Genes: HMPREF1860_RS01960

65. anteisoheptadecanoyl-phosphatidylserine decarboxylase (PSDAI17), EC 4.1.1.65
   proton + Phosphatidylserine (14-methyl-hexadecanoyl, anteiso-C17) -> Carbon dioxide + Phosphatidylethanolamine (14-methyl-hexadecanoyl, anteiso-C17)  (cytoplasm)
   Genes: HMPREF1860_RS01955

66. anteisoheptadecanoyl-glycerol-3-phosphate O-acyltransferase (G3PATAI17), EC 2.3.1.15
   fa12coa,Anteiso-C17:0 CoA Anteisoheptadecanoyl-CoA + Glycerol 3-phosphate -> 1-anteisoheptadecanoyl-sn-glycerol 3-phosphate (14-methyl-hexadecanoyl, anteiso-C17) + Coenzyme A  (cytoplasm)

67. CDP-diacylglycerol synthetase (n-C12:0) (DASYN120), EC 2.7.7.41
   CTP + proton + 1,2-didodecanoyl-sn-glycerol 3-phosphate -> CDP-1,2-didodecanoylglycerol + Diphosphate  (cytoplasm)
   Genes: HMPREF1860_RS05190

68. Phosphatidylserine syntase (n-C12:0) (PSSA120), EC 2.7.8.8
   CDP-1,2-didodecanoylglycerol + L-serine -> CMP + proton + phosphatidylserine (didodecanoyl, n-C12:0)  (cytoplasm)
   Genes: HMPREF1860_RS01960

69. Phosphatidylserine decarboxylase (n-C12:0) (PSD120), EC 4.1.1.65
   proton + phosphatidylserine (didodecanoyl, n-C12:0) -> Carbon dioxide + phosphatidylethanolamine (didodecanoyl, n-C12:0)  (cytoplasm)
   Genes: HMPREF1860_RS01955

70. 1-tetradecanoyl-sn-glycerol 3-phosphate O-acyltransferase (n-C14:0) (AGPAT140), EC 2.3.1.51
   1-tetradecanoyl-sn-glycerol 3-phosphate + Myristoyl-ACP (n-C14:0ACP) -> acyl carrier protein + 1,2-ditetradecanoyl-sn-glycerol 3-phosphate  (cytoplasm)
   Genes: HMPREF1860_RS03275

71. 1-tetradec-7-enoyl-sn-glycerol 3-phosphate O-acyltransferase (n-C14:1) (AGPAT141), EC 2.3.1.51
   1-tetradec-7-enoyl-sn-glycerol 3-phosphate + cis-tetradec-7-enoyl-[acyl-carrier protein] (n-C14:1) -> acyl carrier protein + 1,2-ditetradec-7-enoyl-sn-glycerol 3-phosphate  (cytoplasm)
   Genes: HMPREF1860_RS03275

72. CDP-diacylglycerol synthetase (n-C14:1) (DASYN141), EC 2.7.7.41
   CTP + proton + 1,2-ditetradec-7-enoyl-sn-glycerol 3-phosphate -> CDP-1,2-ditetradec-7-enoylglycerol + Diphosphate  (cytoplasm)
   Genes: HMPREF1860_RS05190

73. Phosphatidylserine syntase (n-C14:1) (PSSA141), EC 2.7.8.8
   CDP-1,2-ditetradec-7-enoylglycerol + L-serine -> CMP + proton + phosphatidylserine (ditetradec-7-enoyl, n-C14:1)  (cytoplasm)
   Genes: HMPREF1860_RS01960

74. Phosphatidylserine decarboxylase (n-C14:1) (PSD141), EC 4.1.1.65
   proton + phosphatidylserine (ditetradec-7-enoyl, n-C14:1) -> Carbon dioxide + phosphatidylethanolamine (ditetradec-7-enoyl, n-C14:1)  (cytoplasm)
   Genes: HMPREF1860_RS01955

75. 1-hexadecanoyl-sn-glycerol 3-phosphate O-acyltransferase (n-C16:0) (AGPAT160), EC 2.3.1.51
   1-hexadecanoyl-sn-glycerol 3-phosphate + Palmitoyl-ACP (n-C16:0ACP) -> acyl carrier protein + 1,2-dihexadecanoyl-sn-glycerol 3-phosphate  (cytoplasm)
   Genes: HMPREF1860_RS03275

76. 1-hexadec-7-enoyl-sn-glycerol 3-phosphate O-acyltransferase (n-C16:1) (AGPAT161), EC 2.3.1.51
   1-hexadec-9-enoyl-sn-glycerol 3-phosphate + cis-hexadec-9-enoyl-[acyl-carrier protein] (n-C16:1) -> acyl carrier protein + 1,2-dihexadec-9-enoyl-sn-glycerol 3-phosphate  (cytoplasm)
   Genes: HMPREF1860_RS03275

77. CDP-diacylglycerol synthetase (n-C16:1) (DASYN161), EC 2.7.7.41
   CTP + proton + 1,2-dihexadec-9-enoyl-sn-glycerol 3-phosphate -> CDP-1,2-dihexadec-9-enoylglycerol + Diphosphate  (cytoplasm)
   Genes: HMPREF1860_RS05190

78. Phosphatidylserine syntase (n-C16:1) (PSSA161), EC 2.7.8.8
   CDP-1,2-dihexadec-9-enoylglycerol + L-serine -> CMP + proton + phosphatidylserine (dihexadec-9-enoyl, n-C16:1)  (cytoplasm)
   Genes: HMPREF1860_RS01960

79. Phosphatidylserine decarboxylase (n-C16:1) (PSD161), EC 4.1.1.65
   proton + phosphatidylserine (dihexadec-9-enoyl, n-C16:1) -> Carbon dioxide + phosphatidylethanolamine (dihexadec-9enoyl, n-C16:1)  (cytoplasm)
   Genes: HMPREF1860_RS01955

80. 1-octadec-7-enoyl-sn-glycerol 3-phosphate O-acyltransferase (n-C18:1) (AGPAT181), EC 2.3.1.51
   1-octadec-11-enoyl-sn-glycerol 3-phosphate + cis-octadec-11-enoyl-[acyl-carrier protein] (n-C18:1) -> acyl carrier protein + 1,2-dioctadec-11-enoyl-sn-glycerol 3-phosphate  (cytoplasm)
   Genes: HMPREF1860_RS03275

81. CDP-diacylglycerol synthetase (n-C18:1) (DASYN181), EC 2.7.7.41
   CTP + proton + 1,2-dioctadec-11-enoyl-sn-glycerol 3-phosphate -> CDP-1,2-dioctadec-11-enoylglycerol + Diphosphate  (cytoplasm)
   Genes: HMPREF1860_RS05190

82. Phosphatidylserine syntase (n-C18:1) (PSSA181), EC 2.7.8.8
   CDP-1,2-dioctadec-11-enoylglycerol + L-serine -> CMP + proton + phosphatidylserine (dioctadec-11-enoyl, n-C18:1)  (cytoplasm)
   Genes: HMPREF1860_RS01960

83. Phosphatidylserine decarboxylase (n-C18:1) (PSD181), EC 4.1.1.65
   proton + phosphatidylserine (dioctadec-11-enoyl, n-C18:1) -> Carbon dioxide + phosphatidylethanolamine (dioctadec-11-enoyl, n-C18:1)  (cytoplasm)
   Genes: HMPREF1860_RS01955

84. Glycerophosphodiester Phosphodiesterase (Glycerophosphocholine) (GPDDA1), EC 3.1.4.2, 3.1.4.46
   sn-Glycero-3-phosphocholine + Water -> Choline + Glycerol 3-phosphate + proton  (cytoplasm)
   Genes: HMPREF1860_RS09720

85. glycerol-3-phosphate acyltransferase (C18:0) (G3PAT180), EC 2.3.1.15
   Glycerol 3-phosphate + Octadecanoyl-ACP (n-C18:0ACP) -> 1-octadecanoyl-sn-glycerol 3-phosphate + acyl carrier protein  (cytoplasm)

86. 1-octadecanoyl-sn-glycerol 3-phosphate O-acyltransferase (n-C18:0) (AGPAT180), EC 2.3.1.51
   1-octadecanoyl-sn-glycerol 3-phosphate + Octadecanoyl-ACP (n-C18:0ACP) -> acyl carrier protein + 1,2-dioctadecanoyl-sn-glycerol 3-phosphate  (cytoplasm)
   Genes: HMPREF1860_RS03275

87. Glycerol-3-Phosphate Dehydrogenase (NAD) (G3PD1), EC 1.1.1.94
   Glycerol 3-phosphate + Nicotinamide adenine dinucleotide <-> Dihydroxyacetone phosphate + proton + Nicotinamide adenine dinucleotide - reduced  (cytoplasm)
   Genes: HMPREF1860_RS02685

88. Alkaline Phosphatase (ALKP), EC 3.1.3.1
   Dihydroxyacetone phosphate + Water -> glycerone + hydrogenphosphate  (cytoplasm)
   Genes: HMPREF1860_RS02915

89. glycerol-3-phosphate dehydrogenase (NADP) (G3PD2), EC 1.1.1.94
   Glycerol 3-phosphate + Nicotinamide adenine dinucleotide phosphate -> Dihydroxyacetone phosphate + proton + Nicotinamide adenine dinucleotide phosphate - reduced  (cytoplasm)
   Genes: HMPREF1860_RS02685

90. glycerol-3-phosphate dehydrogenase (ubiquinone-8) (G3PD5), EC 1.1.99.5
   Glycerol 3-phosphate + Ubiquinone-8 -> Dihydroxyacetone phosphate + Ubiquinol-8  (cytoplasm)
   Genes: HMPREF1860_RS10120 and HMPREF1860_RS10115

91. glycerol-3-phosphate dehydrogenase (menaquinone-8) (G3PD6), EC 1.1.99.5
   Glycerol 3-phosphate + Menaquinone 8 -> Dihydroxyacetone phosphate + Menaquinol 8  (cytoplasm)
   Genes: HMPREF1860_RS10120 and HMPREF1860_RS10115

92. glycerol-3-phosphate dehydrogenase (demethylmenaquinone-8) (G3PD7), EC 1.1.99.5
   2-Demethylmenaquinone 8 + Glycerol 3-phosphate -> 2-Demethylmenaquinol 8 + Dihydroxyacetone phosphate  (cytoplasm)
   Genes: HMPREF1860_RS10115 and HMPREF1860_RS10120

93. glycerol 3 phosphate dehydrogenase FAD irreversible (G3PD8i)
   Flavin adenine dinucleotide oxidized + Glycerol 3-phosphate -> Dihydroxyacetone phosphate + Flavin adenine dinucleotide reduced  (cytoplasm)
   Genes: HMPREF1860_RS10115 or HMPREF1860_RS10120

94. Glycerophosphodiester phosphodiesterase (Glycerophosphoethanolamine) (GPDDA2), EC 3.1.4.46
   sn-Glycero-3-phosphoethanolamine + Water -> Ethanolamine + Glycerol 3-phosphate + proton  (cytoplasm)
   Genes: HMPREF1860_RS09720

95. Glycerophosphodiester phosphodiesterase (Glycerophosphoglycerol) (GPDDA4), EC 3.1.4.46
   Glycerophosphoglycerol + Water -> Glycerol 3-phosphate + Glycerol + proton  (cytoplasm)
   Genes: HMPREF1860_RS09720